Organism: Shinella kummerowiae. Proteins placed by automatic annotation (unreviewed entries).

Sub-pathway: heme O from protoheme
Step 1 of 1: heme o synthase (EC 2.5.1.141). Genes: ctaB (GR138_22925, A0A6N8SL72)
  heme b + (2E,6E)-farnesyl diphosphate + H2O = Fe(II)-heme o + diphosphate [RHEA:28070]

Pathway: heme O biosynthesis (porphyrin-containing compound metabolism) in Shinella kummerowiae.
